One subsystem of 754.3 (emmamglass/ProbioticsAndWomensHealth), a genome-scale metabolic model of Pasteurella dagmatis: 20 reactions and 23 genes.
The model file names no subsystems; reactions are grouped by the subsystem or pathway that their identifiers have in BiGG, VMH, KEGG or MetaCyc, so a group may be only a fragment of its pathway.
Gene identifiers with a prefix, such as htq:FRZ44_35360, appear to be sequence matches in KEGG and can belong to other species.

1. R09800, EC 3.5.4.44
   Ectoine + H2O <-> (2S)-2-acetamido-4-aminobutanoate  (cytosol)
   Genes: htq:FRZ44_35360

2. N2-acetyl-L-2,4-diaminobutanoate amidohydrolase, EC 3.5.1.-, 3.5.1.125
   H2O + (2S)-2-acetamido-4-aminobutanoate <-> L-2,4-Diaminobutyrate + Acetate  (cytosol)
   Genes: daa:AKL17_0185

3. S-Aminomethyldihydrolipoylprotein:(6S)-Tetrahydrofolate Aminomethyltransferase (Ammonia-Forming), EC 2.1.2.10
   S-Aminomethyldihydrolipoylprotein + Tetrahydrofolate <-> Dihydrolipolprotein + NH3 + 5-10-Methylenetetrahydrofolate  (cytosol)
   Genes: msd:MYSTI_06963

4. 5,10-Methylenetetrahydrofolate:glycine hydroxymethyltransferase, EC 2.1.2.1
   Tetrahydrofolate + L-Serine <-> 5-10-Methylenetetrahydrofolate + H2O + Glycine  (cytosol)
   Genes: pdag:4362423_00430

5. dihydrolipoylprotein:NAD+ oxidoreductase, EC 1.8.1.4
   NAD + Dihydrolipolprotein <-> Lipoylprotein + NADH + H+  (cytosol)
   Genes: pdag:4362423_00573

6. D-Glycerate Dehydrogenase, EC 1.1.1.26, 1.1.1.29, 1.1.1.81
   Glycerate + NAD <-> Hydroxypyruvate + NADH + H+  (cytosol)
   Genes: pdag:4362423_00913

7. ATP:L-homoserine O-phosphotransferase, EC 2.7.1.39
   ATP + L-Homoserine -> O-Phospho-L-homoserine + ADP + H+  (cytosol)
   Genes: pdag:4362423_00421

8. O-Phospho-L-homoserine phospho-lyase (adding water), EC 4.2.3.1, 4.2.99.2
   H2O + O-Phospho-L-homoserine -> Phosphate + L-Threonine  (cytosol)
   Genes: pdag:4362423_00422

9. L-serine dehydratase, EC 4.3.1.19
   L-Threonine -> NH3 + 2-Oxobutyrate  (cytosol)
   Genes: pdag:4362423_01668

10. Aspartate Kinase, EC 2.7.2.4
   ATP + L-Aspartate <-> ADP + 4-Phospho-L-aspartate  (cytosol)
   Genes: pdag:4362423_01292 or pdag:4362423_00420

11. Aspartate-Semialdehyde Dehydrogenase, EC 1.2.1.11
   4-Phospho-L-aspartate + NADPH + H+ <-> L-Aspartate4-semialdehyde + NADP + Phosphate  (cytosol)
   Genes: vhr:AL538_04840 or kci:CKCE_0405 or pdag:4362423_01659

12. Homoserine Dehydrogenase, EC 1.1.1.3
   NAD + L-Homoserine <-> NADH + H+ + L-Aspartate4-semialdehyde  (cytosol)
   Genes: pdag:4362423_00420

13. Homoserine Dehydrogenase, EC 1.1.1.3
   NADP + L-Homoserine <-> NADPH + H+ + L-Aspartate4-semialdehyde  (cytosol)
   Genes: pdag:4362423_00420

14. Phosphoglycerate Dehydrogenase, EC 1.1.1.95
   NAD + 3-Phosphoglycerate <-> 3-Phosphonooxypyruvate + NADH + H+  (cytosol)
   Genes: pdag:4362423_01463

15. 3Php Transaminase, EC 2.6.1.52
   2-Oxoglutarate + phosphoserine <-> L-Glutamate + 3-Phosphonooxypyruvate  (cytosol)
   Genes: pdag:4362423_01127

16. Creatine amidinohydrolase, EC 3.5.3.3
   Creatine + H2O -> Sarcosine + Urea  (cytosol)
   Genes: ocd:FHY55_04750

17. L-O-Phosphoserine phosphohydrolase, EC 3.1.3.3
   phosphoserine + H2O -> Phosphate + L-Serine  (cytosol)
   Genes: pdag:4362423_01436 or phx:KGNDJEFE_01310

18. Tryptophan Synthase, EC 4.2.1.20
   L-Serine + Indoleglycerol phosphate <-> H2O + L-Tryptophan + Glyceraldehyde3-phosphate  (cytosol)
   Genes: pdag:4362423_00811 or pdag:4362423_00810

19. L-Serine Ammonia-Lyase, EC 4.2.1.13, 4.3.1.17, 4.3.1.19
   L-Serine -> NH3 + Pyruvate  (cytosol)
   Genes: pdag:4362423_01331 or pdag:4362423_01668

20. Cdp-Diacylglycerol:L-Serine 3-Phosphatidyltransferase, EC 2.7.8.8
   L-Serine + CDP-diacylglycerol <-> CMP + H+ + ps_BS  (cytosol)
   Genes: pdag:4362423_02007

Genes: htq:FRZ44_35360, vhr:AL538_04840, kci:CKCE_0405, pdag:4362423_01659, pdag:4362423_00811, pdag:4362423_00810, pdag:4362423_00430, msd:MYSTI_06963, pdag:4362423_00913, pdag:4362423_00573, pdag:4362423_00421, pdag:4362423_01292, pdag:4362423_00420, pdag:4362423_01463, pdag:4362423_01331, pdag:4362423_01668, pdag:4362423_02007, ocd:FHY55_04750, pdag:4362423_01436, phx:KGNDJEFE_01310, pdag:4362423_00422, daa:AKL17_0185, pdag:4362423_01127

Subsystem: Glycine, serine and threonine metabolism